Organism: Spiribacter vilamensis. Proteins placed by automatic annotation (unreviewed entries).

Sub-pathway: 5-phospho-alpha-D-ribose 1-diphosphate from D-ribose 5-phosphate (route I)
Step 1 of 1: ribose-phosphate diphosphokinase (EC 2.7.6.1). Genes: prs (EV698_0092, A0A4Q8CY33)
  D-ribose 5-phosphate + ATP = 5-phospho-alpha-D-ribose 1-diphosphate + AMP + H(+) [RHEA:15609]

Pathway: 5-phospho-alpha-D-ribose 1-diphosphate biosynthesis (metabolic intermediate biosynthesis) in Spiribacter vilamensis.
